Organism: Crenobacter caeni. Proteins placed by automatic annotation (unreviewed entries).

Sub-pathway: agmatine from L-arginine
Step 1 of 1: arginine decarboxylase (EC 4.1.1.19). Genes: speA (GZH52_09595, A0A6B2KS32)
  L-arginine + H(+) = agmatine + CO2 [RHEA:17641]

Pathway: agmatine biosynthesis (amine and polyamine biosynthesis) in Crenobacter caeni.
